# RNA biosynthesis > transcriptional regulation > C2C2 transcription factor superfamily > transcription factor (BBX-CO)

Organism: Triticum aestivum
Source: MapMan bin assignment (PLAZA 5.0)

Genes assigned to this bin (42):
- LOC123040720 (zinc finger protein CONSTANS-LIKE 13)
- LOC123045911 (zinc finger protein CONSTANS-LIKE 4)
- LOC123051656 (zinc finger protein CONSTANS-LIKE 13)
- LOC123053778 (zinc finger protein CONSTANS-LIKE 4)
- LOC123085861 (zinc finger protein CONSTANS-LIKE 13)
- LOC123087113 (zinc finger protein CONSTANS-LIKE 6)
- LOC123090848 (zinc finger protein CONSTANS-LIKE 16)
- LOC123091991 (zinc finger protein CONSTANS-LIKE 13)
- LOC123095870 (zinc finger protein CONSTANS-LIKE 16)
- LOC123097493 (zinc finger protein CONSTANS-LIKE 13)
- LOC123127672 (zinc finger protein CONSTANS-LIKE 3)
- LOC123128245 (zinc finger protein CONSTANS-LIKE 10)
- LOC123128289 (zinc finger protein CONSTANS-LIKE 16)
- LOC123132249 (protein CHLOROPLAST IMPORT APPARATUS 2)
- LOC123136294 (protein CHLOROPLAST IMPORT APPARATUS 2)
- LOC123137439 (zinc finger protein CONSTANS-LIKE 3)
- LOC123138077 (zinc finger protein CONSTANS-LIKE 9)
- LOC123138115 (zinc finger protein HD1)
- LOC123138142 (zinc finger protein CONSTANS-LIKE 16)
- LOC123143796 (protein CHLOROPLAST IMPORT APPARATUS 2)
- LOC123145345 (zinc finger protein CONSTANS-LIKE 10)
- LOC123145399 (zinc finger protein CONSTANS-LIKE 16)
- LOC123147506 (uncharacterized LOC123147506)
- LOC123148671 (protein CHLOROPLAST IMPORT APPARATUS 2)
- LOC123150352 (zinc finger protein CONSTANS-LIKE 9)
- LOC123150921 (zinc finger protein CONSTANS-LIKE 16)
- LOC123151997 (zinc finger protein CONSTANS-LIKE 14)
- LOC123156948 (protein CHLOROPLAST IMPORT APPARATUS 2)
- LOC123158040 (zinc finger protein CONSTANS-LIKE 14)
- LOC123159788 (uncharacterized LOC123159788)
- LOC123160590 (zinc finger protein CONSTANS-LIKE 16)
- LOC123162779 (zinc finger protein CONSTANS-LIKE 9)
- LOC123167080 (zinc finger protein CONSTANS-LIKE 14)
- LOC123167272 (zinc finger protein CONSTANS-LIKE 9)
- LOC123167281 (uncharacterized LOC123167281)
- LOC123167405 (zinc finger protein CONSTANS-LIKE 16)
- LOC123172801 (putative zinc finger protein CONSTANS-LIKE 11)
- LOC123187586 (zinc finger protein CONSTANS-LIKE 13)
- LOC123189661 (zinc finger protein CONSTANS-LIKE 4)
- LOC732705 (zinc finger protein HD1)
- LOC780617 (zinc finger protein HD1)
- TraesCS6D03G0504500

Identifier: 15.5.1.2
Parent bin: RNA biosynthesis > transcriptional regulation > C2C2 transcription factor superfamily
